A KEGG organism pathway
Organism: Nocardiopsis exhalans (Prokaryotes > Bacteria > Actinomycetota > Nocardiopsis)
Derived from the reference map by orthology, which does not show that the pathway is active here.

Genes:
NE857_00015: 16S ribosomal RNA [K01977]
NE857_00600: 16S ribosomal RNA [K01977]
NE857_06150: 16S ribosomal RNA [K01977]
NE857_08180: 16S ribosomal RNA [K01977]
NE857_23110: 16S ribosomal RNA [K01977]
NE857_00010: 23S ribosomal RNA [K01980]
NE857_00595: 23S ribosomal RNA [K01980]
NE857_06155: 23S ribosomal RNA [K01980]
NE857_08185: 23S ribosomal RNA [K01980]
NE857_23105: 23S ribosomal RNA [K01980]
rrf (NE857_00005): 5S ribosomal RNA [K01985]
rrf (NE857_00590): 5S ribosomal RNA [K01985]
rrf (NE857_06160): 5S ribosomal RNA [K01985]
rrf (NE857_08190): 5S ribosomal RNA [K01985]
rrf (NE857_23100): 5S ribosomal RNA [K01985]
rpsA (NE857_11955): 30S ribosomal protein S1 [K02945]
rpsB (NE857_07380): 30S ribosomal protein S2 [K02967]
rpsC (NE857_05275): 30S ribosomal protein S3 [K02982]
rpsD (NE857_23655): 30S ribosomal protein S4 [K02986]
rpsE (NE857_05330): 30S ribosomal protein S5 [K02988]
rpsF (NE857_00955): 30S ribosomal protein S6 [K02990]
rpsG (NE857_05225): 30S ribosomal protein S7 [K02992]
rpsH (NE857_05315): 30S ribosomal protein S8 [K02994]
rpsI (NE857_05415): 30S ribosomal protein S9 [K02996]
rpsJ (NE857_05240): 30S ribosomal protein S10 [K02946]
rpsK (NE857_05380): 30S ribosomal protein S11 [K02948]
rpsL (NE857_05220): 30S ribosomal protein S12 [K02950]
rpsM (NE857_05375): 30S ribosomal protein S13 [K02952]
NE857_05310: type Z 30S ribosomal protein S14 [K02954]
rpsN (NE857_24720): 30S ribosomal protein S14 [K02954]
rpsO (NE857_27060): 30S ribosomal protein S15 [K02956]
rpsP (NE857_07255): 30S ribosomal protein S16 [K02959]
rpsQ (NE857_05290): 30S ribosomal protein S17 [K02961]
rpsR (NE857_00965): 30S ribosomal protein S18 [K02963]
rpsR (NE857_24710): 30S ribosomal protein S18 [K02963]
rpsS (NE857_05265): 30S ribosomal protein S19 [K02965]
rpsT (NE857_10520): 30S ribosomal protein S20 [K02968]
rplA (NE857_05175): 50S ribosomal protein L1 [K02863]
rplB (NE857_05260): 50S ribosomal protein L2 [K02886]
rplC (NE857_05245): 50S ribosomal protein L3 [K02906]
rplD (NE857_05250): 50S ribosomal protein L4 [K02926]
rplE (NE857_05305): 50S ribosomal protein L5 [K02931]
rplF (NE857_05320): 50S ribosomal protein L6 [K02933]
rplI (NE857_00970): 50S ribosomal protein L9 [K02939]
rplJ (NE857_05195): 50S ribosomal protein L10 [K02864]
rplK (NE857_05170): 50S ribosomal protein L11 [K02867]
rplL (NE857_05200): 50S ribosomal protein L7/L12 [K02935]
rplM (NE857_05410): 50S ribosomal protein L13 [K02871]
rplN (NE857_05295): 50S ribosomal protein L14 [K02874]
rplO (NE857_05340): 50S ribosomal protein L15 [K02876]
rplP (NE857_05280): 50S ribosomal protein L16 [K02878]
rplQ (NE857_05390): 50S ribosomal protein L17 [K02879]
rplR (NE857_05325): 50S ribosomal protein L18 [K02881]
rplS (NE857_07275): 50S ribosomal protein L19 [K02884]
rplT (NE857_23255): 50S ribosomal protein L20 [K02887]
rplU (NE857_25450): 50S ribosomal protein L21 [K02888]
rplV (NE857_05270): 50S ribosomal protein L22 [K02890]
rplW (NE857_05255): 50S ribosomal protein L23 [K02892]
rplX (NE857_05300): 50S ribosomal protein L24 [K02895]
NE857_29405: 50S ribosomal protein L25/general stress protein Ctc [K02897]
rpmA (NE857_25445): 50S ribosomal protein L27 [K02899]
rpmB (NE857_07155): 50S ribosomal protein L28 [K02902]
rpmB (NE857_24715): 50S ribosomal protein L28 [K02902]
rpmC (NE857_05285): 50S ribosomal protein L29 [K02904]
rpmD (NE857_05335): 50S ribosomal protein L30 [K02907]
rpmE (NE857_07870): 50S ribosomal protein L31 [K02909]
NE857_18930: type
rpmF (NE857_07180): 50S ribosomal protein L32 [K02911]
rpmF (NE857_18925): 50S ribosomal protein L32 [K02911]
rpmG (NE857_05115): 50S ribosomal protein L33 [K02913]
rpmG (NE857_18935): 50S ribosomal protein L33 [K02913]
rpmH (NE857_00825): 50S ribosomal protein L34 [K02914]
rpmI (NE857_23260): 50S ribosomal protein L35 [K02916]
rpmJ (NE857_05370): 50S ribosomal protein L36 [K02919]

This pathway is Ribosome - Nocardiopsis exhalans.
KEGG pathway nex03010
Class: Genetic Information Processing > Translation
